A KEGG organism pathway
Organism: Agrococcus sp. SGAir0287 (Prokaryotes > Bacteria > Actinomycetota > Agrococcus)
Projected from a reference pathway through KEGG orthologs, so not all of it need apply to this organism.

Reaction sequence 1:
1. 3-Phospho-D-glycerate => 3-Phosphonooxypyruvate. 3-Phospho-D-glycerate + NAD+ <=> 3-Phosphonooxypyruvate + NADH + H+ (R01513, EC 1.1.1.95). Catalysed by D-3-phosphoglycerate dehydrogenase / 2-oxoglutarate reductase: C1N71_04285, C1N71_13040.
2. 3-Phosphonooxypyruvate => O-Phospho-L-serine. O-Phospho-L-serine + 2-Oxoglutarate <=> 3-Phosphonooxypyruvate + L-Glutamate (R04173, EC 2.6.1.52). Catalysed by phosphoserine aminotransferase: C1N71_10965.
3. O-Phospho-L-serine => L-Serine. O-Phospho-L-serine + H2O <=> L-Serine + Orthophosphate (R00582, EC 3.1.3.3). Catalysed by phosphoserine phosphatase: serB (C1N71_07160).

Reaction sequence 2 (genes listed for only part of it):
1. D-Ribulose 5-phosphate + Formaldehyde => D-arabino-Hex-3-ulose 6-phosphate. Reaction R05338. No gene is listed for this step.
2. D-arabino-Hex-3-ulose 6-phosphate => D-Fructose 6-phosphate. Reaction R05339. No gene is listed for this step.
3. D-Fructose 6-phosphate => D-Fructose 1,6-bisphosphate. ATP + D-Fructose 6-phosphate <=> ADP + D-Fructose 1,6-bisphosphate (R00756, EC 2.7.1.11). Catalysed by ATP-dependent phosphofructokinase / diphosphate-dependent phosphofructokinase: C1N71_05310.
4. D-Fructose 1,6-bisphosphate <=> D-Glyceraldehyde 3-phosphate. D-Fructose 1,6-bisphosphate <=> Glycerone phosphate + D-Glyceraldehyde 3-phosphate (R01068, EC 4.1.2.13). Catalysed by fructose-bisphosphate aldolase, class II: C1N71_10445.

Further reactions:
* Glycine => L-Serine. 5,10-Methylenetetrahydrofolate + Glycine + H2O <=> Tetrahydrofolate + L-Serine (R00945, EC 2.1.2.1). Catalysed by glycine hydroxymethyltransferase: C1N71_11315.
* 2-Phospho-D-glycerate <=> Phosphoenolpyruvate. 2-Phospho-D-glycerate <=> Phosphoenolpyruvate + H2O (R00658, EC 4.2.1.11). Catalysed by enolase 1/2/3: C1N71_04015.
* 5,10-Methylenetetrahydromethanopterin => 5-Methyl-5,6,7,8-tetrahydromethanopterin. 5,10-Methylenetetrahydromethanopterin + Reduced coenzyme F420 <=> 5-Methyl-5,6,7,8-tetrahydromethanopterin + Coenzyme F420 (R04464, EC 1.5.98.2). Catalysed by 5,10-methylenetetrahydromethanopterin reductase: C1N71_12800.
* Acetate <=> Acetyl phosphate. ATP + Acetate <=> ADP + Acetyl phosphate (R00315, EC 2.7.2.1). Catalysed by acetate kinase: C1N71_03060.
* Acetyl phosphate <=> Acetyl-CoA. Acetyl-CoA + Orthophosphate <=> CoA + Acetyl phosphate (R00230, EC 2.3.1.8). Catalysed by phosphate acetyltransferase: C1N71_03055.
* Acetate <=> Acetyl-CoA. ATP + Acetate + CoA <=> AMP + Diphosphate + Acetyl-CoA (R00235, EC 6.2.1.1). Catalysed by acetyl-CoA synthetase: acs (C1N71_02070), acs (C1N71_03145).
* Coenzyme F420-0 => Coenzyme F420-1. Coenzyme F420-0 + GTP + L-Glutamate <=> Coenzyme F420-1 + GDP + Orthophosphate (R09399, EC 6.3.2.31). Catalysed by coenzyme F420-0:L-glutamate ligase / coenzyme F420-1:gamma-L-glutamate ligase: cofE (C1N71_10265).
* Coenzyme F420-1 => Coenzyme F420. Coenzyme F420-1 + GTP + L-Glutamate <=> Coenzyme F420 + GDP + Orthophosphate (R09400, EC 6.3.2.34). Catalysed by coenzyme F420-0:L-glutamate ligase / coenzyme F420-1:gamma-L-glutamate ligase: cofE.
* D-Fructose 1,6-bisphosphate => D-Fructose 6-phosphate. D-Fructose 1,6-bisphosphate + H2O <=> D-Fructose 6-phosphate + Orthophosphate (R00762, EC 3.1.3.11). Catalysed by fructose-1,6-bisphosphatase II: glpX (C1N71_10365).
* L-Serine => 5,10-Methylenetetrahydromethanopterin. L-Serine + 5,6,7,8-Tetrahydromethanopterin <=> 5,10-Methylenetetrahydromethanopterin + Glycine + H2O (R09099, EC 2.1.2.1). Catalysed by glycine hydroxymethyltransferase: C1N71_11315.
* 2-Phospho-D-glycerate <=> 3-Phospho-D-glycerate (R01518, EC 5.4.2.11). Catalysed by 2,3-bisphosphoglycerate-dependent phosphoglycerate mutase: C1N71_11170.

This pathway is Methane metabolism - Agrococcus sp. SGAir0287.
KEGG pathway agg00680
Class: Metabolism > Energy metabolism

Modules complete in this genome:
* Serine biosynthesis, glycerate-3P => serine (M00020)
